Organism: Marchantia polymorpha
Source: MapMan bin assignment (PLAZA 5.0)

Genes assigned to this bin (1):
- Mapoly0004s0055

MapMan bin: Cellular respiration > oxidative phosphorylation > NADH dehydrogenase complex > non-core modules > beta subcomplex > component NDUFB10
Identifier: 2.4.1.4.2.8
Parent bin: Cellular respiration > oxidative phosphorylation > NADH dehydrogenase complex > non-core modules > beta subcomplex
